Vesicle trafficking > ER export trafficking > protein cargo receptor activities > P24 GPI-anchor protein cargo receptor complex
Glycine max, MapMan bin assignment (PLAZA 5.0)

Identifier: 22.1.2.1
Parent bin: Vesicle trafficking > ER export trafficking > protein cargo receptor activities
Child terms with annotated genes: Vesicle trafficking > ER export trafficking > protein cargo receptor activities > P24 GPI-anchor protein cargo receptor complex > component p24-beta (7); Vesicle trafficking > ER export trafficking > protein cargo receptor activities > P24 GPI-anchor protein cargo receptor complex > component p24-delta (15)

Vesicle trafficking > ER export trafficking > protein cargo receptor activities > P24 GPI-anchor protein cargo receptor complex > component p24-beta (7):
- Glyma.18G075800
- LOC100499675 (uncharacterized LOC100499675)
- LOC100306668 (uncharacterized LOC100306668)
- LOC100789501 (transmembrane emp24 domain-containing protein p24beta3)
- LOC102665223 (transmembrane emp24 domain-containing protein p24beta2)
- LOC100527418 (emp24/gp25L/p24 domain-containing protein)
- LOC100775345 (transmembrane emp24 domain-containing protein p24beta2)

Vesicle trafficking > ER export trafficking > protein cargo receptor activities > P24 GPI-anchor protein cargo receptor complex > component p24-delta (15):
LOC100305675 LOC100820037 LOC100527303 LOC100817357 LOC100807443 LOC100798672 LOC100527637 LOC100802128 LOC100792995 LOC100500676 LOC100499866 LOC100817584 LOC100796150 Glyma.15G247000 LOC100799948
